Organism: Pseudoduganella dura. Proteins placed by automatic annotation (unreviewed entries).

Sub-pathway: UMP from uracil
Step 1 of 1: uracil phosphoribosyltransferase (EC 2.4.2.9). Genes: upp (GJV26_28625, A0A6I3XRG0)
  UMP + diphosphate = 5-phospho-alpha-D-ribose 1-diphosphate + uracil [RHEA:13017]

Sub-pathway: UMP from uridine
Step 1 of 1: uridine/cytidine kinase (EC 2.7.1.48). Genes: udk (GJV26_24610, A0A6I3XMJ0)
  cytidine + ATP = CMP + ADP + H(+) [RHEA:24674]
  uridine + ATP = UMP + ADP + H(+) [RHEA:16825]

Pathway: UMP biosynthesis via salvage pathway (pyrimidine metabolism) in Pseudoduganella dura.
